Tryptophan metabolism - Aspergillus fumigatus
KEGG pathway afm00380
Organism: Aspergillus fumigatus (Eukaryotes > Fungi > Ascomycetes > Eurotiomycetes)
Genes are placed on KEGG's reference pathway by orthology. The organism may not use every step.
Class: Metabolism > Amino acid metabolism

Tryptophan metabolism, tryptophan => kynurenine => 2-aminomuconate (module M00038, partly present):
Step 1: L-Tryptophan => L-Formylkynurenine. L-Tryptophan + Oxygen <=> L-Formylkynurenine (R00678, EC 1.13.11.52). Catalysed by indoleamine 2,3-dioxygenase: AFUA_3G14250, AFUA_4G09830, AFUA_7G02010.
Step 2: L-Formylkynurenine => L-Kynurenine. Reaction R01959. No gene is listed for this step.
Step 3: L-Kynurenine => 3-Hydroxy-L-kynurenine. L-Kynurenine + Oxygen + NADPH + H+ <=> 3-Hydroxy-L-kynurenine + NADP+ + H2O (R01960, EC 1.14.13.9). Catalysed by kynurenine 3-monooxygenase: AFUA_6G07340.
Step 4: 3-Hydroxy-L-kynurenine => 3-Hydroxyanthranilate. 3-Hydroxy-L-kynurenine + H2O <=> 3-Hydroxyanthranilate + L-Alanine (R02668, EC 3.7.1.3). Catalysed by kynureninase: AFUA_2G10360, AFUA_4G09840.
Step 5: 3-Hydroxyanthranilate => 2-Amino-3-carboxymuconate semialdehyde. 3-Hydroxyanthranilate + Oxygen <=> 2-Amino-3-carboxymuconate semialdehyde (R02665, EC 1.13.11.6). Catalysed by 3-hydroxyanthranilate 3,4-dioxygenase: AFUA_2G17450, AFUA_8G04650.
Step 6: 2-Amino-3-carboxymuconate semialdehyde => 2-Aminomuconate semialdehyde. 2-Amino-3-carboxymuconate semialdehyde <=> 2-Aminomuconate semialdehyde + CO2 (R04323, EC 4.1.1.45). Catalysed by aminocarboxymuconate-semialdehyde decarboxylase: AFUA_2G17440.
Step 7: 2-Aminomuconate semialdehyde => 2-Aminomuconate. 2-Aminomuconate semialdehyde + NAD+ + H2O <=> 2-Aminomuconate + H+ + NADH (R03889, EC 1.2.1.32). Catalysed by aminomuconate-semialdehyde dehydrogenase: AFUA_2G17460.

Further reactions:
* 5-Hydroxy-L-tryptophan => Serotonin. 5-Hydroxy-L-tryptophan <=> Serotonin + CO2 (R02701, EC 4.1.1.28). Catalysed by aromatic-L-amino-acid/L-tryptophan decarboxylase: AFUA_3G02240.
* L-Tryptophan => Tryptamine. L-Tryptophan <=> Tryptamine + CO2 (R00685, EC 4.1.1.105, 4.1.1.28). Catalysed by aromatic-L-amino-acid/L-tryptophan decarboxylase: AFUA_3G02240.
* 3-Hydroxyanthranilate => Cinnavalininate. 2 3-Hydroxyanthranilate + 4 Oxygen <=> Cinnavalininate + 2 Superoxide + 2 Hydrogen peroxide + 2 H+ (R02670, EC 1.11.1.21, 1.11.1.6). Catalysed by catalase: AFUA_2G00200, AFUA_2G18030, AFUA_3G02270, AFUA_6G03890; catalase-peroxidase: AFUA_8G01670.
* Indole-3-acetaldehyde => Indole-3-acetate. Indole-3-acetaldehyde + NAD+ + H2O <=> Indole-3-acetate + NADH + H+ (R02678, EC 1.2.1.3). Catalysed by aldehyde dehydrogenase (NAD+): AFUA_2G00720, AFUA_4G08600, AFUA_6G11430, AFUA_7G01000, AFUA_8G02310.
* L-Tryptophan => Indolepyruvate. L-Tryptophan + H2O + Oxygen <=> Indolepyruvate + Ammonia + Hydrogen peroxide (R00677, EC 1.4.3.2). Catalysed by L-amino-acid oxidase: AFUA_7G06810.
* (Indol-3-yl)acetamide => Indole-3-acetate. (Indol-3-yl)acetamide + H2O <=> Indole-3-acetate + Ammonia (R03096, EC 3.5.1.4). Catalysed by amidase: AFUA_5G00470, AFUA_5G01240, AFUA_5G09140, AFUA_5G10490, AFUA_6G05020, AFUA_6G08000, AFUA_6G14410, AFUA_8G05220.
* 3-Indoleacetonitrile => Indole-3-acetate. 3-Indoleacetonitrile + 2 H2O <=> Indole-3-acetate + Ammonia (R03093, EC 3.5.5.1). Catalysed by nitrilase: AFUA_6G13450, AFUA_8G01780.
* L-Formylkynurenine => Formylanthranilate. L-Formylkynurenine + H2O <=> Formylanthranilate + L-Alanine (R03936, EC 3.7.1.3). Catalysed by kynureninase: AFUA_2G10360, AFUA_4G09840.
* L-Kynurenine => Anthranilate. L-Kynurenine + H2O <=> Anthranilate + L-Alanine (R00987, EC 3.7.1.3). Catalysed by kynureninase: AFUA_2G10360, AFUA_4G09840.
* L-Kynurenine => 4-(2-Aminophenyl)-2,4-dioxobutanoate. L-Kynurenine + 2-Oxoglutarate <=> 4-(2-Aminophenyl)-2,4-dioxobutanoate + L-Glutamate (R01956, EC 2.6.1.7). Catalysed by kynurenine aminotransferase: AFUA_4G11190.
* 3-Hydroxy-L-kynurenine => 4-(2-Amino-3-hydroxyphenyl)-2,4-dioxobutanoate. 3-Hydroxy-L-kynurenine + 2-Oxoglutarate <=> 4-(2-Amino-3-hydroxyphenyl)-2,4-dioxobutanoate + L-Glutamate (R04171, EC 2.6.1.7). Catalysed by kynurenine aminotransferase: AFUA_4G11190.
* 3-Hydroxykynurenamine => 4,8-Dihydroxyquinoline. 3-Hydroxykynurenamine + Oxygen <=> 4,8-Dihydroxyquinoline + Ammonia + Hydrogen peroxide (R04907, EC 1.4.3.4). Catalysed by monoamine oxidase: AFUA_3G00100.
* 2-Oxoadipate => Glutaryl-CoA. 2-Oxoadipate + CoA + NAD+ <=> Glutaryl-CoA + CO2 + NADH + H+ (R01933, EC 1.2.1.-). Catalysed by dihydrolipoyl dehydrogenase: AFUA_2G02100; 2-oxoglutarate dehydrogenase E2 component (dihydrolipoamide succinyltransferase): AFUA_3G05370.
* Glutaryl-CoA => Crotonoyl-CoA. Glutaryl-CoA + Electron-transferring flavoprotein <=> Crotonoyl-CoA + Reduced electron-transferring flavoprotein + CO2 (R02488, EC 1.3.8.6). Catalysed by glutaryl-CoA dehydrogenase: AFUA_3G06040.
* Crotonoyl-CoA => (S)-3-Hydroxybutanoyl-CoA. (S)-3-Hydroxybutanoyl-CoA <=> Crotonoyl-CoA + H2O (R03026, EC 4.2.1.17). Catalysed by enoyl-CoA hydratase: AFUA_2G10920, AFUA_8G01210.
* Acetoacetyl-CoA => Acetyl-CoA. 2 Acetyl-CoA <=> CoA + Acetoacetyl-CoA (R00238, EC 2.3.1.9). Catalysed by acetyl-CoA C-acetyltransferase: AFUA_6G14200, AFUA_8G04000.
* 5-Hydroxy-L-tryptophan => 5-Hydroxy-N-formylkynurenine. 5-Hydroxy-L-tryptophan + Oxygen <=> 5-Hydroxy-N-formylkynurenine (R02702, EC 1.13.11.52). Catalysed by indoleamine 2,3-dioxygenase: AFUA_3G14250, AFUA_4G09830, AFUA_7G02010.
* 5-Hydroxykynurenine => 5-Hydroxykynurenamine. 5-Hydroxykynurenamine + CO2 <=> 5-Hydroxykynurenine (R04909, EC 4.1.1.28). Catalysed by aromatic-L-amino-acid/L-tryptophan decarboxylase: AFUA_3G02240.
* 5-Hydroxykynurenamine => 4,6-Dihydroxyquinoline. 5-Hydroxykynurenamine + H2O + Oxygen <=> 4,6-Dihydroxyquinoline + Ammonia + Hydrogen peroxide + H2O (R04908, EC 1.4.3.4). Catalysed by monoamine oxidase: AFUA_3G00100.
* Serotonin => 5-Hydroxyindoleacetaldehyde. Serotonin + H2O + Oxygen <=> 5-Hydroxyindoleacetaldehyde + Ammonia + Hydrogen peroxide (R02908, EC 1.4.3.4). Catalysed by monoamine oxidase: AFUA_3G00100.
* 5-Hydroxyindoleacetaldehyde => 5-Hydroxyindoleacetate. 5-Hydroxyindoleacetaldehyde + NAD+ + H2O <=> 5-Hydroxyindoleacetate + H+ + NADH (R04903, EC 1.2.1.3). Catalysed by aldehyde dehydrogenase (NAD+): AFUA_2G00720, AFUA_4G08600, AFUA_6G11430, AFUA_7G01000, AFUA_8G02310.
* Serotonin => Formyl-5-hydroxykynurenamine. Serotonin + Oxygen <=> Formyl-5-hydroxykynurenamine (R02909, EC 1.13.11.52). Catalysed by indoleamine 2,3-dioxygenase: AFUA_3G14250, AFUA_4G09830, AFUA_7G02010.
* Melatonin => Formyl-N-acetyl-5-methoxykynurenamine. Melatonin + Oxygen <=> Formyl-N-acetyl-5-methoxykynurenamine (R03628, EC 1.13.11.52). Catalysed by indoleamine 2,3-dioxygenase: AFUA_3G14250, AFUA_4G09830, AFUA_7G02010.
* Melatonin => 6-Hydroxymelatonin. Melatonin + [Reduced NADPH---hemoprotein reductase] + Oxygen <=> 6-Hydroxymelatonin + [Oxidized NADPH---hemoprotein reductase] + H2O (R03629, EC 1.14.14.1). Catalysed by cytochrome P450 / NADPH-cytochrome P450 reductase: AFUA_3G09220.
* Tryptamine => Indole-3-acetaldehyde. Tryptamine + H2O + Oxygen <=> Indole-3-acetaldehyde + Ammonia + Hydrogen peroxide (R02173, EC 1.4.3.4). Catalysed by monoamine oxidase: AFUA_3G00100.

Other genes on the map:
* AFUA_2G13630: aromatic aminotransferase Aro8 [K00838; EC 2.6.1.57, 2.6.1.39, 2.6.1.27, 2.6.1.5]

Compounds on the reference map, across all species:
Acetyl-CoA; L-Tryptophan; Anthranilate; 2-Oxoadipate; L-Kynurenine; Indolepyruvate; Acetoacetyl-CoA; Tryptamine; Indole; Glutaryl-CoA; 3-Hydroxyanthranilate; Indole-3-acetaldehyde; 5-Hydroxy-L-tryptophan; Serotonin; Crotonoyl-CoA; Indole-3-acetate; Indole-3-ethanol; N-Acetylserotonin; 7,8-Dihydroxykynurenate; (S)-3-Hydroxybutanoyl-CoA; 7,8-Dihydro-7,8-dihydroxykynurenate; 4-(2-Aminophenyl)-2,4-dioxobutanoate; Melatonin; 4-Hydroxy-2-quinolinecarboxylic acid; 2-Aminophenol; 2-Aminophenoxazin-3-one; N-Acetylisatin; 2-Aminomuconate; N-Acetylindoxyl; Xanthurenic acid; (Indol-3-yl)acetamide; L-Formylkynurenine; 2,3-Dihydroxyindole; Indole-3-acetaldehyde oxime; 3-Indoleacetonitrile; 3-Hydroxy-L-kynurenine; (Indol-3-yl)glycolaldehyde; gamma-Oxalocrotonate; 2-Formylaminobenzaldehyde; Quinolinate; 2-Aminomuconate semialdehyde; 2-Amino-3-carboxymuconate semialdehyde; 5-Hydroxyindoleacetaldehyde; 5-Hydroxyindoleacetate; 3-Hydroxykynurenamine; 4,8-Dihydroxyquinoline; 5-Hydroxykynurenamine; 4,6-Dihydroxyquinoline; Cinnavalininate; 5-(3'-Carboxy-3'-oxopropenyl)-4,6-dihydroxypicolinate; Formyl-N-acetyl-5-methoxykynurenamine; 6-Hydroxymelatonin; 3-Methylindolepyruvate; 4-(2-Amino-3-hydroxyphenyl)-2,4-dioxobutanoate; 5-Hydroxyindolepyruvate; Formyl-5-hydroxykynurenamine; 5-Hydroxy-N-formylkynurenine; 5-Hydroxykynurenine; 4-(2-Amino-5-hydroxyphenyl)-2,4-dioxobutanoate; Formylanthranilate; 5-(2'-Formylethyl)-4,6-dihydroxypicolinate; 5-(2'-Carboxyethyl)-4,6-dihydroxypicolinate; 5-(3'-Carboxy-3'-oxopropyl)-4,6-dihydroxypicolinate; Indoxyl; 5-Methoxytryptamine; 5-Methoxyindoleacetate; 6-Hydroxykynurenate; 8-Methoxykynurenate; 3-Methoxyanthranilate; 5-Hydroxyindoleacetylglycine; 3-Methyldioxyindole; 2-Formaminobenzoylacetate; Glucobrassicin; N-Methylserotonin; N-Methyltryptamine; Skatole; Picolinic acid; Indolylmethylthiohydroximate; Indolylmethyl-desulfoglucosinolate; S-(Indolylmethylthiohydroximoyl)-L-cysteine; N-Hydroxyl-tryptamine; (R)-(Indol-3-yl)lactate; 2-Oxoindole-3-acetate; Didemethylasterriquinone D

Related pathways:
* Glycolysis / Gluconeogenesis; Phenylalanine, tyrosine and tryptophan biosynthesis; Nicotinate and nicotinamide metabolism
